# Proximal tubule bicarbonate reclamation - Saimiri boliviensis boliviensis (Bolivian squirrel monkey)
KEGG pathway sbq04964
Organism: Saimiri boliviensis boliviensis (Bolivian squirrel monkey) (Eukaryotes > Animals > Mammals > Primates)
Derived from the reference map by orthology, which does not show that the pathway is active here.
Class: Organismal Systems > Excretory system

One of the major tasks of the renal proximal tubule (PT) is to secrete acid into the tubule lumen, thereby reabsorbing approximately 80% of the filtered bicarbonate (HCO3(-)), as well as generating "new HCO3(-)" for regulating blood pH. In the tubular lumen, filtered HCO3(-) combines with H(+) in a reaction catalyzed by CA IV. The CO2 thus produced rapidly diffuses into the tubular cells and is combined with water to produce intracellular H(+) and HCO3(-), catalyzed by soluble cytoplasmic CA II. HCO3(-) is then cotransported with Na(+) into blood via the NBC-1. The intracellular H(+) produced by CA II is secreted into the tubular lumen predominantly via the NHE-3. The PT creates the "new HCO3(-)" by taking glutamine and metabolizing it to two molecules each of NH4(+) and HCO3(-). The NH4(+) is excreted into the tubular lumen, and the HCO3(-) , which is "new HCO3(-) ," is returned to the blood, where it replaces the HCO3(-) lost earlier in the titration of nonvolatile acids.

Genes
* MDH1 (101040730): malate dehydrogenase, cytoplasmic isoform X1 [K00025; EC 1.1.1.37]
* GLUD1 (101028944): LOW QUALITY PROTEIN: glutamate dehydrogenase 1, mitochondrial [K00261; EC 1.4.1.3]
* 101033096: LOW QUALITY PROTEIN: glutamate dehydrogenase 1, mitochondrial-like [K00261; EC 1.4.1.3]
* GLS2 (101036154): glutaminase liver isoform, mitochondrial isoform X1 [K01425; EC 3.5.1.2]
* GLS (101044145): glutaminase kidney isoform, mitochondrial isoform X1 [K01425; EC 3.5.1.2]
* FXYD2 (104650672): sodium/potassium-transporting ATPase subunit gamma isoform X1 [K01538]
* 101035314: sodium/potassium-transporting ATPase subunit alpha-4 [K01539; EC 7.2.2.13]
* ATP1A2 (101035941): sodium/potassium-transporting ATPase subunit alpha-2 [K01539; EC 7.2.2.13]
* ATP1A1 (101041249): sodium/potassium-transporting ATPase subunit alpha-1 [K01539; EC 7.2.2.13]
* ATP1A3 (101044048): sodium/potassium-transporting ATPase subunit alpha-3 [K01539; EC 7.2.2.13]
* ATP1B3 (101028686): sodium/potassium-transporting ATPase subunit beta-3 [K01540]
* ATP1B2 (101044391): sodium/potassium-transporting ATPase subunit beta-2 [K01540]
* ATP1B1 (101053320): sodium/potassium-transporting ATPase subunit beta-1 [K01540]
* 101053553: LOW QUALITY PROTEIN: sodium/potassium-transporting ATPase subunit beta-3-like [K01540]
* ATP1B4 (101053863): protein ATP1B4 isoform X2 [K01540]
* PCK2 (101027719): phosphoenolpyruvate carboxykinase [GTP], mitochondrial [K01596; EC 4.1.1.32]
* PCK1 (101035593): phosphoenolpyruvate carboxykinase, cytosolic [GTP] isoform X2 [K01596; EC 4.1.1.32]
* AQP1 (104652508): aquaporin-1 [K09864]
* SLC9A3 (101035592): solute carrier family 9 (sodium/hydrogen exchanger), member 3 [K12040]
* SLC4A4 (101045802): solute carrier family 4 (sodium bicarbonate cotransporter), member 4 [K13575]
* SLC38A3 (101043358): sodium-coupled neutral amino acid transporter 3 [K13576]
* SLC25A10 (101047698): solute carrier family 25 (mitochondrial dicarboxylate transporter), member 10 [K13577]
* CA2 (101051669): carbonic anhydrase 2 [K18245; EC 4.2.1.1]
* CA4 (101034732): carbonic anhydrase 4 isoform X1 [K18246; EC 4.2.1.1]
